Chloroalkane and chloroalkene degradation - Rugamonas sp. DEMB1
KEGG pathway rug00625
Organism: Rugamonas sp. DEMB1 (Prokaryotes > Bacteria > Betaproteobacteria > Rugamonas)
Derived from the reference map by orthology, which does not show that the pathway is active here.
Class: Metabolism > Xenobiotics biodegradation and metabolism

Reactions:
2-Chloroethanol => Chloroacetaldehyde. 2-Chloroethanol + 2 Ferricytochrome c <=> Chloroacetaldehyde + 2 Ferrocytochrome c + 2 H+ (R05285, EC 1.1.2.8). Catalysed by alcohol dehydrogenase (cytochrome c): QC826_25420.
Chloroacetaldehyde => Chloroacetic acid. Chloroacetaldehyde + NAD+ + H2O <=> Chloroacetic acid + NADH + H+ (R05286, EC 1.2.1.3). Catalysed by aldehyde dehydrogenase (NAD+): QC826_17975.
Chloroacetic acid => Glycolate. Chloroacetic acid + H2O <=> Glycolate + Hydrochloric acid (R05287, EC 3.8.1.2). Catalysed by 2-haloacid dehalogenase: QC826_17085.
trans-3-Chloro-2-propene-1-ol => trans-3-Chloroallyl aldehyde. trans-3-Chloro-2-propene-1-ol + NAD+ <=> trans-3-Chloroallyl aldehyde + NADH + H+ (R05233, EC 1.1.1.1). Catalysed by S-(hydroxymethyl)glutathione dehydrogenase / alcohol dehydrogenase: QC826_24670; alcohol dehydrogenase, propanol-preferring: QC826_09550, QC826_11885.
trans-3-Chloroallyl aldehyde => trans-3-Chloroacrylic acid. trans-3-Chloroallyl aldehyde + H2O <=> trans-3-Chloroacrylic acid + 2 H+ (R05237, EC 1.2.1.3). Catalysed by aldehyde dehydrogenase (NAD+): QC826_17975.
cis-3-Chloro-2-propene-1-ol => cis-3-Chloroallyl aldehyde. cis-3-Chloro-2-propene-1-ol + NAD+ <=> cis-3-Chloroallyl aldehyde + NADH + H+ (R05234, EC 1.1.1.1). Catalysed by S-(hydroxymethyl)glutathione dehydrogenase / alcohol dehydrogenase: QC826_24670; alcohol dehydrogenase, propanol-preferring: QC826_09550, QC826_11885.
cis-3-Chloroallyl aldehyde => cis-3-Chloroacrylic acid. cis-3-Chloroallyl aldehyde + H2O <=> cis-3-Chloroacrylic acid + 2 H+ (R05238, EC 1.2.1.3). Catalysed by aldehyde dehydrogenase (NAD+): QC826_17975.
